# RNA processing > RNA modification > tRNA methylation > TRM9-TRM112 tRNA uridine-methyltransferase complex > component TRM112

Organism: Actinidia chinensis
Source: MapMan bin assignment (PLAZA 5.0)

Genes assigned to this bin (2):
- Actinidia10324
- Actinidia30773

Identifier: 16.5.7.4.2
Parent bin: RNA processing > RNA modification > tRNA methylation > TRM9-TRM112 tRNA uridine-methyltransferase complex
